One subsystem of AGORA2 Clostridium saccharoperbutylacetonicum N1 4 HMT, a genome-scale metabolic model of Clostridium saccharoperbutylacetonicum N1 4 HMT, version 2.01: 3 reactions and 11 genes.

reaction | equation | compartment | EC | gene rule | PMID
Nitrogenase | 16 ATP + 8 Reduced ferredoxin + 16 Water + 2 Nitrogen => 16 ADP + 8 Oxidized ferredoxin + 2 Hydrogen + 12 proton + 4 Ammonium + 16 hydrogenphosphate | cytosol | 1.19.6.1 | g.32397.CDS.3489 or g.32397.CDS.3369 or (g.32397.CDS.3473 or g.32397.CDS.3066) or g.32397.CDS.3470 or (g.32397.CDS.3078 or g.32397.CDS.1361) or g.32397.CDS.3701 or g.32397.CDS.3793 | -
nitrate reductase NADH | proton + Nicotinamide adenine dinucleotide - reduced + Nitrate => Water + Nicotinamide adenine dinucleotide + Nitrite | cytosol | 1.7.1.1 | 931276.5.3030_34.peg or 931276.5.3032_36.peg | -
nitrate reductase NADPH | proton + Nicotinamide adenine dinucleotide phosphate - reduced + Nitrate => Water + Nicotinamide adenine dinucleotide phosphate + Nitrite | cytosol | 1.7.1.3 | 931276.5.3030_34.peg or 931276.5.3032_36.peg | -

Genes: g.32397.CDS.3489, g.32397.CDS.3369, g.32397.CDS.3473, g.32397.CDS.3066, g.32397.CDS.3470, g.32397.CDS.3078, g.32397.CDS.1361, g.32397.CDS.3701, g.32397.CDS.3793, 931276.5.3030_34.peg, 931276.5.3032_36.peg

Subsystem: Nitrogen metabolism